A KEGG organism pathway
Organism: Aliarcobacter skirrowii (Prokaryotes > Bacteria > Campylobacterota > Aliarcobacter)
Projected from a reference pathway through KEGG orthologs, so not all of it need apply to this organism.

[Reactions]
* 4-Hydroxy-2-oxopentanoate => Pyruvate + Acetaldehyde. Acetaldehyde + Pyruvate <=> 4-Hydroxy-2-oxopentanoate (R00750, EC 4.1.3.39). Catalysed by 4-hydroxy 2-oxovalerate aldolase: EI285_03465.
* 2-Hydroxy-5-methyl-cis,cis-muconate <=> 2-Oxo-5-methyl-cis-muconate (R05389, EC 5.3.2.6). Catalysed by 4-oxalocrotonate tautomerase: EI285_02380.

This pathway is Xylene degradation - Aliarcobacter skirrowii.
KEGG pathway ask00622
Class: Metabolism > Xenobiotics biodegradation and metabolism
